Amino acid metabolism > degradation > branched-chain amino acid > valine > 3-hydroxyisobutyrate dehydrogenase
Zostera marina, MapMan bin assignment (PLAZA 5.0)

Identifier: 4.2.7.6.1
Parent bin: Amino acid metabolism > degradation > branched-chain amino acid > valine

Genes assigned to this bin (1):
- Zosma06g03080
